# Redox homeostasis > controlled reactive oxygen generation > NADPH-oxidase (Rboh)

Organism: Brassica rapa
Source: MapMan bin assignment (PLAZA 5.0)

Genes assigned to this bin (13):
BraA03t10929Z, BraA03t14644Z, BraA03t14641Z, BraA10t44963Z, BraA09t37151Z, BraA02t07633Z, BraA02t05748Z, BraA06t25212Z, BraA09t41324Z, BraA09t41902Z, BraA02t08704Z, BraA06t24651Z, BraA06t26861Z

Identifier: 10.1.1
Parent bin: Redox homeostasis > controlled reactive oxygen generation
